Hydrolases: acting on acid anhydrides (EC 3.6) in the metabolic network rhea_MYCTU of Mycobacterium tuberculosis (strain ATCC 25618 / H37Rv)

- NAD(+) diphosphatase: NADH + H2O <=> AMP + 2 H(+) + reduced beta-nicotinamide D-ribonucleotide [generic compartment 1]. Genes: nudC. EC 3.6.1.22
- inorganic diphosphatase: diphosphate + H2O <=> H(+) + 2 phosphate [generic compartment 1]. Genes: ppa. EC 3.6.1.1
- NAD(+) diphosphatase: NAD(+) + H2O <=> AMP + 2 H(+) + beta-nicotinamide D-ribonucleotide [generic compartment 1]. Genes: nudC. EC 3.6.1.22
- XTP/dITP diphosphatase: diphosphate + dIMP + H(+) <=> dITP + H2O [generic compartment 1]. Genes: Rv1341. EC 3.6.1.66
- ATP diphosphatase: diphosphate + AMP + H(+) <=> ATP + H2O [generic compartment 1]. Genes: Rv1021. EC 3.6.1.8
- phosphoribosyl-ATP diphosphatase: diphosphate + H(+) + 1-(5-phospho-beta-D-ribosyl)-5'-AMP <=> 1-(5-phospho-beta-D-ribosyl)-ATP + H2O [generic compartment 1]. Genes: hisE. EC 3.6.1.31
- acylphosphatase: an acyl phosphate + H2O <=> a carboxylate + phosphate [generic compartment 1]. Genes: acyP. EC 3.6.1.7
- CDP-diacylglycerol diphosphatase: CMP + a 1,2-diacyl-sn-glycero-3-phosphate <=> a CDP-1,2-diacyl-sn-glycerol + H2O [generic compartment 1]. Genes: cdh. EC 3.6.1.26
- exopolyphosphatase: [phosphate](n-1) + phosphate <=> [phosphate](n) + H2O [generic compartment 1]. Genes: Rv0496 or Rv1026. EC 3.6.1.11
- nucleotide diphosphatase: diphosphate + a ribonucleoside 5'-phosphate <=> a ribonucleoside 5'-triphosphate + H2O [generic compartment 1]. Genes: Rv3282. EC 3.6.1.9
- nucleotide diphosphatase: diphosphate + a 2'-deoxyribonucleoside 5'-phosphate <=> a 2'-deoxyribonucleoside 5'-triphosphate + H2O [generic compartment 1]. Genes: Rv3282. EC 3.6.1.9
- 8-oxo-(d)GTP phosphatase: 8-oxo-dGTP + H2O <=> 8-oxo-dGDP + H(+) + phosphate [generic compartment 1]. Genes: mutT1. EC 3.6.1.69
- 8-oxo-(d)GTP phosphatase: 8-oxo-GTP + H2O <=> 8-oxo-GDP + H(+) + phosphate [generic compartment 1]. Genes: mutT1. EC 3.6.1.69
- GDP + H(+) + phosphate <=> GTP + H2O [generic compartment 1]. Genes: phoH2 or ftsY or lepA or ffh or Rv0106. EC 3.6.5.4, 3.6.5.n1
- XTP/dITP diphosphatase: XTP + H2O <=> XMP + diphosphate + H(+) [generic compartment 1]. Genes: Rv1341. EC 3.6.1.66
- XTP/dITP diphosphatase: IMP + diphosphate + H(+) <=> ITP + H2O [generic compartment 1]. Genes: Rv1341. EC 3.6.1.66
- undecaprenyl-diphosphate phosphatase: di-trans,octa-cis-undecaprenyl diphosphate + H2O <=> di-trans,octa-cis-undecaprenyl phosphate + H(+) + phosphate [generic compartment 1]. Genes: Rv2136c. EC 3.6.1.27
- 8-oxo-dGTP diphosphatase: diphosphate + 8-oxo-dGMP + H(+) <=> 8-oxo-dGTP + H2O [generic compartment 1]. Genes: mutT2 or mutT3. EC 3.6.1.55
- 8-oxo-dGDP phosphatase: 8-oxo-dGMP + H(+) + phosphate <=> 8-oxo-dGDP + H2O [generic compartment 1]. Genes: Rv1700. EC 3.6.1.58
- 8-oxo-dGDP phosphatase: 8-oxo-GMP + H(+) + phosphate <=> 8-oxo-GDP + H2O [generic compartment 1]. Genes: Rv1700. EC 3.6.1.58
- ADP-ribose diphosphatase: ADP-beta-D-ribose + H2O <=> alpha-D-ribofuranose 5-phosphate + AMP + 2 H(+) [generic compartment 1]. Genes: Rv1700. EC 3.6.1.13
- dUTP diphosphatase: diphosphate + H(+) + dUMP <=> dUTP + H2O [generic compartment 1]. Genes: dut. EC 3.6.1.23
